Cysteine Metabolism in Bacillus acidiproducens DSM 23148
Subsystem of EMBL GEMs Bacillus acidiproducens DSM 23148, a genome-scale metabolic model of Bacillus acidiproducens DSM 23148. It holds 13 reactions and 16 genes.
The model file names no subsystems; reactions are grouped by the subsystem or pathway that their identifiers have in BiGG, VMH, KEGG or MetaCyc, so a group may be only a fragment of its pathway.

1. Alanyl aminopeptidase (cys-gly) (AMPTASECG), EC 3.4.13.18
   Cys-Gly + H2O → L-Cysteine + Glycine  (cytosol)
   Genes: WP_018660580.1 or WP_018661103.1 or WP_018661847.1

2. Cysteine synthase  Thiosulfate (AHSERL4), EC 2.5.1.47, 2.5.1.49, 4.2.99.8
   O-Acetyl-L-serine + Reduced thioredoxin + Thiosulfate ⇌ Acetate + L-Cysteine + H+ + Sulfite + Oxidized thioredoxin  (cytosol)
   Genes: WP_018663710.1

3. Cysteine Desulfhydrase (CYSDS), EC 4.4.1.8
   L-Cysteine + H2O → Hydrogen sulfide + Ammonium + Pyruvate  (cytosol)
   Genes: WP_018664726.1

4. Cysteine synthase (CYSS), EC 2.5.1.65
   O-Acetyl-L-serine + Hydrogen sulfide → Acetate + L-Cysteine + H+  (cytosol)
   Genes: WP_018660756.1

5. Cysteine desulfurase (CYSDSF)
   L-Cysteine → L-Alanine + Sulfur  (cytosol)
   Genes: WP_018661103.1

6. Cysteine transaminase (CYSTA), EC 2.6.1.3
   2-Oxoglutarate + L-Cysteine ⇌ L-Glutamate + Mercaptopyruvate  (cytosol)
   Genes: WP_018664555.1

7. Cysteine synthase (CYSS_2), EC 2.5.1.47, 2.5.1.65
   O-Acetyl-L-serine + Hydrogen sulfide → Acetate + L-Cysteine  (cytosol)
   Genes: WP_018663710.1

8. Sulfate adenyltransferase (SADT2), EC 2.7.7.4
   ATP + GTP + H2O + Sulfate → Adenosine 5'-phosphosulfate + GDP + Phosphate + Diphosphate  (cytosol)
   Genes: WP_018663962.1

9. Adenylyl-sulfate kinase (ADSK), EC 2.7.1.25
   Adenosine 5'-phosphosulfate + ATP → ADP + H+ + 3'-Phosphoadenylyl sulfate  (cytosol)
   Genes: WP_018661668.1 or WP_018663348.1

10. Phosphoadenylyl-sulfate reductase (thioredoxin) (PAPSR), EC 1.8.4.8
   3'-Phosphoadenylyl sulfate + Reduced thioredoxin → 2 H+ + Adenosine 3',5'-bisphosphate + Sulfite + Oxidized thioredoxin  (cytosol)
   Genes: WP_018661682.1 or WP_018664921.1

11. 3',5'-bisphosphate nucleotidase (BPNT), EC 3.1.3.7
   H2O + Adenosine 3',5'-bisphosphate → AMP + Phosphate  (cytosol)

12. Serine O-acetyltransferase (SERAT), EC 2.3.1.30
   Acetyl-CoA + L-Serine ⇌ O-Acetyl-L-serine + CoA  (cytosol)
   Genes: WP_018665216.1 or WP_026314576.1

13. O-acetyl-L-serine sulfhydrylase (SLCYSS), EC 2.5.1.47
   O-Acetyl-L-serine + Thiosulfate → Acetate + S-Sulfo-L-cysteine  (cytosol)
   Genes: WP_018660061.1 or WP_018662044.1 or WP_018663710.1